Organism: Pseudomonas mosselii. Proteins placed by automatic annotation (unreviewed entries).

Member: dTDP-4-dehydrorhamnose reductase (EC 1.1.1.133). Genes: FEM01_23280 (A0A5R8YK45), rfbD (FEM01_16205, A0A5R8YXQ2), FEM01_11230 (A0A5R8Z6I1)
  dTDP-beta-L-rhamnose + NADP(+) = dTDP-4-dehydro-beta-L-rhamnose + NADPH + H(+) [RHEA:21796]

Pathway: LPS O-antigen biosynthesis (bacterial outer membrane biogenesis) in Pseudomonas mosselii.
